# Protein biosynthesis > ribosome biogenesis > rRNA biosynthesis > RNA endonuclease (FCF1)

Organism: Eragrostis curvula
Source: MapMan bin assignment (PLAZA 5.0)

Genes assigned to this bin (1):
- EJB05_46105

Identifier: 17.1.1.7
Parent bin: Protein biosynthesis > ribosome biogenesis > rRNA biosynthesis
